# External stimuli response > pathogen > effector-triggered immunity (ETI) network > TNL-mediated effector-triggered immunity > regulatory protein (ADR)

Organism: Glycine max
Source: MapMan bin assignment (PLAZA 5.0)

Genes assigned to this bin (4):
LOC100816326, LOC100776649, LOC100816846, LOC100776117

Identifier: 26.9.2.1.2
Parent bin: External stimuli response > pathogen > effector-triggered immunity (ETI) network > TNL-mediated effector-triggered immunity
